Organism: Ferrimonas aestuarii. Proteins placed by automatic annotation (unreviewed entries).

Sub-pathway: 2-amino-4-hydroxy-6-hydroxymethyl-7,8-dihydropteridine diphosphate from 7,8-dihydroneopterin triphosphate
Step 3 of 4: dihydroneopterin aldolase (EC 4.1.2.25); 7,8-dihydroneopterin epimerase (EC 5.1.99.8). Genes: folB (FCL42_06575, A0A4U1BR02)
  7,8-dihydroneopterin = 6-hydroxymethyl-7,8-dihydropterin + glycolaldehyde [RHEA:10540]
  7,8-dihydroneopterin = 7,8-dihydromonapterin [RHEA:45328]

Sub-pathway: 7,8-dihydrofolate from 2-amino-4-hydroxy-6-hydroxymethyl-7,8-dihydropteridine diphosphate and 4-aminobenzoate
Step 1 of 2: dihydropteroate synthase (EC 2.5.1.15). Genes: folP (FCL42_09300, A0A4U1BNN2)
  (7,8-dihydropterin-6-yl)methyl diphosphate + 4-aminobenzoate = 7,8-dihydropteroate + diphosphate [RHEA:19949]
Step 2 of 2: tetrahydrofolate synthase (EC 6.3.2.17); dihydrofolate synthase (EC 6.3.2.12). Genes: folC (FCL42_13290, A0A4U1BLU8)
  (6S)-5,6,7,8-tetrahydrofolyl-(gamma-L-Glu)(n) + L-glutamate + ATP = (6S)-5,6,7,8-tetrahydrofolyl-(gamma-L-Glu)(n+1) + ADP + phosphate + H(+) [RHEA:10580]
  7,8-dihydropteroate + L-glutamate + ATP = 7,8-dihydrofolate + ADP + phosphate + H(+) [RHEA:23584]
  (6R)-5,10-methylenetetrahydrofolyl-(gamma-L-Glu)(n) + L-glutamate + ATP = (6R)-5,10-methylenetetrahydrofolyl-(gamma-L-Glu)(n+1) + ADP + phosphate + H(+) [RHEA:51912]
  10-formyltetrahydrofolyl-(gamma-L-Glu)(n) + L-glutamate + ATP = 10-formyltetrahydrofolyl-(gamma-L-Glu)(n+1) + ADP + phosphate + H(+) [RHEA:51904]

Sub-pathway: 5,6,7,8-tetrahydrofolate from 7,8-dihydrofolate
Step 1 of 1: dihydrofolate reductase (EC 1.5.1.3). Genes: folA (FCL42_18180, A0A4V5NVK5)
  (6S)-5,6,7,8-tetrahydrofolate + NADP(+) = 7,8-dihydrofolate + NADPH + H(+) [RHEA:15009]

Not placed at a step:
Other members. Genes: folK (FCL42_06185, A0A4U1BQ38), FCL42_00060 (A0A4U1BUM1), folK (FCL42_06570, A0A4U1BVE7)

Pathway: tetrahydrofolate biosynthesis (cofactor biosynthesis) in Ferrimonas aestuarii.
